A KEGG organism pathway
Organism: Methylosinus sporium (Prokaryotes > Bacteria > Alphaproteobacteria > Methylosinus)
Derived from the reference map by orthology, which does not show that the pathway is active here.
Only part of this genome's gene assignments is listed here.

## Reactions
Malonyl-[acp] methyl ester => 3-Ketoglutaryl-[acp] methyl ester. Malonyl-[acp] methyl ester + Malonyl-[acyl-carrier protein] <=> 3-Ketoglutaryl-[acp] methyl ester + CO2 + Acyl-carrier protein (R10115, EC 2.3.1.179, 2.3.1.41). Catalysed by 3-oxoacyl-[acyl-carrier-protein] synthase I: fabB (MSP5_003356); 3-oxoacyl-[acyl-carrier-protein] synthase II: fabF (MSP5_002805).
Enoylglutaryl-[acp] methyl ester => Glutaryl-[acp] methyl ester. Enoylglutaryl-[acp] methyl ester + NADPH + H+ <=> Glutaryl-[acp] methyl ester + NADP+ (R10118, EC 1.3.1.10). Catalysed by enoyl-[acyl-carrier protein] reductase I: fabI (MSP5_002705), fabI (MSP5_003355).
Glutaryl-[acp] methyl ester => 3-Ketopimeloyl-[acp] methyl ester. Glutaryl-[acp] methyl ester + Malonyl-[acyl-carrier protein] <=> 3-Ketopimeloyl-[acp] methyl ester + CO2 + Acyl-carrier protein (R10119, EC 2.3.1.179, 2.3.1.41). Catalysed by 3-oxoacyl-[acyl-carrier-protein] synthase I: fabB; 3-oxoacyl-[acyl-carrier-protein] synthase II: fabF.
Enoylpimeloyl-[acp] methyl ester => Pimeloyl-[acyl-carrier protein] methyl ester. Enoylpimeloyl-[acp] methyl ester + NADPH + H+ <=> Pimeloyl-[acyl-carrier protein] methyl ester + NADP+ (R10122, EC 1.3.1.10). Catalysed by enoyl-[acyl-carrier protein] reductase I: fabI.
7,8-Diaminononanoate => Dethiobiotin. ATP + 7,8-Diaminononanoate + CO2 <=> ADP + Orthophosphate + Dethiobiotin (R03182, EC 6.3.3.3). Catalysed by dethiobiotin synthetase: bioD (MSP5_001320).
Dethiobiotin => Biotin. Dethiobiotin + Sulfur donor + 2 S-Adenosyl-L-methionine + 2 e- + 2 H+ <=> Biotin + 2 L-Methionine + 2 5'-Deoxyadenosine (R01078, EC 2.8.1.6). Catalysed by biotin synthase: bioB (MSP5_000950).
8-Amino-7-(carboxyamino)nonanoate => Dethiobiotin. 8-Amino-7-(carboxyamino)nonanoate + ATP <=> Dethiobiotin + ADP + Orthophosphate (R12934, EC 6.3.3.3). Catalysed by dethiobiotin synthetase: bioD.

The pathway described above: Biotin metabolism - Methylosinus sporium
KEGG pathway mspr00780
Class: Metabolism > Metabolism of cofactors and vitamins

Biotin (vitamin H or vitamin B7) is the essential cofactor of biotin-dependent carboxylases, such as pyruvate carboxylase and acetyl-CoA carboxylase. Mammals cannot synthesize biotin, while in bacteria, fungi, and plants it is synthesized from pimelate thioester through different pathways. In E. coli and many organisms, pimelate thioester is derived from malonyl-ACP. The pathway starts with the methylation to malonyl-ACP methyl ester, followed by the fatty acid chain elongation cycle to form pimeloyl-ACP methyl ester, which is then demethylated to form pimeloyl-ACP. Pimeloyl-ACP is converted to biotin through the final four steps in the biotin bicyclic ring assembly, which are conserved among biotin-producing organisms. In B. subtilis, biotin is derived from pimeloyl-ACP formed by oxidative cleavage of long-chain acyl-ACPs. Some bacteria synthesize biotin from pimeloyl-CoA derived from pimelate. Biotin is covalently attached to biotin-dependent carboxylase by biotin protein ligase, also known as holocarboxylase synthase in mammals, to form an active holocarboxylase. After degradation of the biotinylated carboxylase into biocytin, it is further degraded by biotinidase to release free biotin, which is recycled in holocarboxylase synthesis. Biotin is catabolized by beta-oxidation of the valeric acid side chain or oxidation of sulfur in the heterocyclic ring.

## Modules complete in this genome
Biotin biosynthesis, pimeloyl-ACP/CoA => biotin (M00123)
